Coenzyme metabolism > iron-sulfur cluster assembly machinery > mitochondrial ISC system > transfer phase > assembly factor (INDL)
Physcomitrium patens, MapMan bin assignment (MapMan store resource 542)

Identifier: 7.11.2.2.3
Parent bin: Coenzyme metabolism > iron-sulfur cluster assembly machinery > mitochondrial ISC system > transfer phase

Genes assigned to this bin (1):
- pp3c18_10900v3.1
